sulfate activation for sulfonation

Organism: Zea mays CML228
Source: MaizeGDB_E2P2_CML228 E2P2 pathway table (computationally predicted pathway/genome database)

Steps:
1. H+ + sulfate + ATP => adenosine 5'-phosphosulfate + diphosphate (EC 2.7.7.4; SULFATE-ADENYLYLTRANS-RXN)
   enzyme: sulfate adenylyltransferase, encoded by Zm00022ab057300, Zm00022ab090230, Zm00022ab217580, Zm00022ab227090
2. adenosine 5'-phosphosulfate + ATP => H+ + 3'-phosphoadenylyl-sulfate + ADP (EC 2.7.1.25; ADENYLYLSULFKIN-RXN)
   enzyme: adenylyl-sulfate kinase, encoded by Zm00022ab108690, Zm00022ab167770, Zm00022ab330950, Zm00022ab406240

Genes (8): Zm00022ab057300, Zm00022ab090230, Zm00022ab217580, Zm00022ab227090, Zm00022ab108690, Zm00022ab167770, Zm00022ab330950, Zm00022ab406240

Identifier: PWY-5340
Synonyms: sulfation pathway
Pathway class: Sulfur Compound Metabolism; Metabolite Activation
Evidence in the reference record: experimental

Summary (from the reference record of this pathway):
General Background The sulfonation of biological compounds (sulfoconjugation) is a fundamental metabolic process, in which a sulfate group is added to an oxygen moiety to form a sulfate ester bond. The sulfonation of biomolecules occurs widely and results in a dramatic change in the physicochemical property of the sulfonated compounds. Sulfonated macromolecules such as a glycosaminoglycan, heparin or a glucosinolate are involved in many important processes, such as cell adhesion, hemostasis, the viscoelastic properties of connective tissue, and plant defense mechanisms. The sulfonation of tyrosine residues has been established as a post-translational modification for many secretory and membrane proteins (see MONOMER-12487) and sulfated versions of lipids such as sphingolipids and galactoglycerolipids are found in the brain, peripheral nerves, and reproductive tissues of mammals. In addition, sulfoconjugation is important in the biotransformation of many low molecular weight compounds such as neurotransmitters and hormones, including catecholamines, iodothyronines, and steroids, and in the production of plant secondary metabolites, such as glucosinolates. Another role for sulfonation is the detoxification and removal of drugs and xenobiotics compounds [PMID 9668121]. About This Pathway In the course of sulfonation, inorganic sulfate must be activated prior to being transferred to an acceptor molecule [PMID 13851709]. In many organisms, including plants and mammals, 3'-phosphoadenylyl-sulfate (PAPS) is used as the universal sulfonate donor for all sulfotransferase reactions [PMID 13575436, 6107250]. The activation of inorganic sulfate to form PAPS is achieved by the concerted action of two enzymes. The first step is catalyzed by CPLX0-7428 (also known as ATP-sulfurylase) and involves the reaction of inorganic sulfate with ATP to form adenosine 5'-phosphosulfate (APS) and inorganic pyrophosphate (PPi). This enzyme has an unfavorable equilibrium (Keq ~ 10^-7 M) in the direction of APS formation, and it has been postulated that the reaction is driven by the hydrolysis of PPi by a ubiquitous inorganic pyrophosphatase [PMID 2821345]. In Escherichia coli K12 it was found that the enzymes couples the formation of APS to hydrolysis of GTP [PMID 8117661]. The second step is catalyzed by CPLX0-7428 and involves the reaction of APS with ATP to form PAPS and ADP. It should be mentioned that in plants most of the APS is used for biosynthesis of L-cysteine and L-methionine via the further reduction of APS to sulfide (see sulfate reduction II (assimilatory)). In mammals, however, all of the APS is converted to PAPS and used for sulfonation. In bacteria, fungi, yeast and plants the two enzymes are found as separate polypeptide chains. In mammals the enzymes are physically linked on a single bifunctional protein [PMID 8180221]. For an extensive list of sulfonation reactions using 3'-phosphoadenylyl-sulfate, please look at that compound's page.
